A KEGG organism pathway
Organism: Klebsiella oxytoca KONIH1 (Prokaryotes > Bacteria > Enterobacteria > Klebsiella)
Genes are placed on KEGG's reference pathway by orthology. The organism may not use every step.

Reactions
sn-Glycerol 3-phosphate => 1-Acyl-sn-glycerol 3-phosphate. sn-Glycerol 3-phosphate + Acyl-CoA <=> 1-Acyl-sn-glycerol 3-phosphate + CoA (R00851, EC 2.3.1.15). Catalysed by glycerol-3-phosphate O-acyltransferase: KONIH1_01795.
1-Acyl-sn-glycerol 3-phosphate => Phosphatidate. Phosphatidate + CoA <=> 1-Acyl-sn-glycerol 3-phosphate + Acyl-CoA (R02241, EC 2.3.1.51). Catalysed by 1-acyl-sn-glycerol-3-phosphate acyltransferase: KONIH1_25455.
Glycerol => sn-Glycerol 3-phosphate. ATP + Glycerol <=> ADP + sn-Glycerol 3-phosphate (R00847, EC 2.7.1.30). Catalysed by glycerol kinase: glpK (KONIH1_28605), KONIH1_07815.
Acyl phosphate + sn-Glycerol 3-phosphate => 1-Acyl-sn-glycerol 3-phosphate. Acyl phosphate + sn-Glycerol 3-phosphate <=> 1-Acyl-sn-glycerol 3-phosphate + Orthophosphate (R12241, EC 2.3.1.275). Catalysed by acyl phosphate:glycerol-3-phosphate acyltransferase: KONIH1_25620.
1,2-Diacyl-sn-glycerol => Phosphatidate. ATP + 1,2-Diacyl-sn-glycerol <=> ADP + Phosphatidate (R02240, EC 2.7.1.107). Catalysed by diacylglycerol kinase (ATP): KONIH1_01800.
Digalactosyl-diacylglycerol => 1,2-Diacyl-3-beta-D-galactosyl-sn-glycerol. Digalactosyl-diacylglycerol + H2O <=> 1,2-Diacyl-3-beta-D-galactosyl-sn-glycerol + D-Galactose (R04470, EC 3.2.1.22). Catalysed by alpha-galactosidase: KONIH1_10535; alpha-galactosidase: KONIH1_00230.
Glycerol <=> Glycerone. Glycerol + NAD+ <=> Glycerone + NADH + H+ (R01034, EC 1.1.1.6). Catalysed by glycerol dehydrogenase: gldA (KONIH1_00750), gldA (KONIH1_25710), gldA (KONIH1_05870).
Glycerone => Glycerone phosphate. Phosphoenolpyruvate + Glycerone <=> Pyruvate + Glycerone phosphate (R01012, EC 2.7.1.121). Catalysed by phosphoenolpyruvate---glycerone phosphotransferase subunit DhaK: KONIH1_25720; phosphoenolpyruvate---glycerone phosphotransferase subunit DhaL: KONIH1_25725; phosphoenolpyruvate---glycerone phosphotransferase subunit DhaM: KONIH1_25730.
D-Glycerate => 2-Phospho-D-glycerate. D-Glycerate + ATP <=> 2-Phospho-D-glycerate + ADP (R08572, EC 2.7.1.165). Catalysed by glycerate 2-kinase: KONIH1_24480, KONIH1_23590, KONIH1_25980.
Glycerol <=> D-Glyceraldehyde. Glycerol + NADP+ <=> D-Glyceraldehyde + NADPH + H+ (R01041, EC 1.1.1.2). Catalysed by alcohol dehydrogenase (NADP+): KONIH1_28790.
Glycerol => 3-Hydroxypropanal. Glycerol <=> 3-Hydroxypropanal + H2O (R01047, EC 4.2.1.30). Catalysed by glycerol dehydratase large subunit: pduC (KONIH1_05900); glycerol dehydratase medium subunit: KONIH1_05905; glycerol dehydratase small subunit: KONIH1_05910.
3-Hydroxypropanal => Propane-1,3-diol. Propane-1,3-diol + NAD+ <=> 3-Hydroxypropanal + NADH + H+ (R03119, EC 1.1.1.202). Catalysed by 1,3-propanediol dehydrogenase: KONIH1_05890.
Acyl-[acyl-carrier protein] => Acyl phosphate. Acyl-[acyl-carrier protein] + Orthophosphate <=> Acyl phosphate + Acyl-carrier protein (R12240, EC 2.3.1.274). Catalysed by phosphate acyltransferase: KONIH1_11290.

Compounds on the reference map, across all species
UDP-glucose; Acyl-CoA; sn-Glycerol 3-phosphate; D-Glucose 1-phosphate; Glycerone phosphate; Glycerol; Fatty acid; Acyl-[acyl-carrier protein]; Glycerone; 3-Phospho-D-glycerate; D-Glycerate; Phosphatidate; Triacylglycerol; D-Glyceraldehyde; 2-Phospho-D-glycerate; 1,2-Diacyl-sn-glycerol; 1-Acyl-sn-glycerol 3-phosphate; 3-Hydroxypropanal; 1-Acylglycerol; Acyl phosphate; Propane-1,3-diol; 1,2-Diacyl-3-beta-D-galactosyl-sn-glycerol; 3-D-Glucosyl-1,2-diacylglycerol; 2-Acyl-3-O-(beta-D-galactosyl)-sn-glycerol; 1,2-Diacyl-3-[3-(alpha-D-N-acetylneuraminyl)-beta-D-galactosyl]-sn-glycerol; 3-beta-D-Galactosyl-sn-glycerol; Digalactosyl-diacylglycerol; Acyl1-monogalactosyl-diacylglycerol; Diglucosyldiacylglycerol; Glycerophosphoglycoglycerolipid; Lipoteichoic acid; 1,2-Diacyl-3-alpha-D-glucosyl-sn-glycerol; alpha-Kojibiosyldiacylglycerol; UDP-6-sulfoquinovose; Sulfoquinovosyldiacylglycerol; Glycerophosphoglycoglycerolipid; Lipoteichoic acid; 1,2-Diacyl-3-O-[beta-D-galactosyl-(1->6)-beta-D-galactosyl]-sn-glycerol

Name of this pathway: Glycerolipid metabolism - Klebsiella oxytoca KONIH1
KEGG pathway kok00561
Class: Metabolism > Lipid metabolism

Related pathways
Glycolysis / Gluconeogenesis; Fatty acid degradation; Glycerophospholipid metabolism
